MapMan bin: Cell wall organisation > cellulose > cellulose-hemicellulose network assembly > regulatory protein (KOBITO)
Species: Oropetium thomaeum
Database: MapMan bin assignment (PLAZA 5.0)
Identifier: 21.1.2.3
Parent bin: Cell wall organisation > cellulose > cellulose-hemicellulose network assembly

Genes assigned to this bin (2):
- Ot_Chr1_gn30961
- Ot_Chr3_g17777
